glutaryl-CoA degradation

Organism: Oryza sativa japonica Nipponbare
Source: RiceCyc 3.0 (computationally predicted pathway/genome database)

Steps:
1. glutaryl-CoA + FAD => glutaconyl-CoA + FADH2 (GLUTARYL-COA-DEHYDROG-RXN)
   no enzyme is linked to this step in the database
2. glutaconyl-CoA => CO2 + crotonyl-CoA (EC 4.1.1.70; GLUTACONYL-COA-DECARBOXYLASE-RXN)
   no enzyme is linked to this step in the database
3. H2O + crotonyl-CoA => 3-hydroxybutyryl-CoA (EC 4.2.1.55; 3-HYDROXBUTYRYL-COA-DEHYDRATASE-RXN)
   enzyme: enoyl-CoA hydratase, encoded by LOC_Os05g29880.1 (LOC_OS05G29880.1), LOC_Os05g06300.1 (LOC_OS05G06300.1), LOC_Os02g43720.1 (LOC_OS02G43720.1), LOC_Os02g43710.1 (LOC_OS02G43710.1), LOC_Os02g17390.1 (LOC_OS02G17390.1), LOC_Os01g70090.1 (LOC_OS01G70090.1), LOC_Os01g24680.1 (LOC_OS01G24680.1)
4. 3-hydroxybutyryl-CoA + NAD+ => acetoacetyl-CoA + NADH (EC 1.1.1.35; BHBDCLOS-RXN)
   enzyme: long-chain-3-hydroxyacyl-CoA dehydrogenase, encoded by LOC_Os02g17390.1 (LOC_OS02G17390.1)
5. acetoacetyl-CoA + coenzyme A => 2 acetyl-CoA (EC 2.3.1.9; ACETYL-COA-ACETYLTRANSFER-RXN)
   enzyme: acetyl-CoA C-acetyltransferase, encoded by LOC_Os09g07830.1 (LOC_OS09G07830.1), LOC_Os01g02020.1 (LOC_OS01G02020.1)

Genes (9): LOC_Os05g29880.1, LOC_Os05g06300.1, LOC_Os02g43720.1, LOC_Os02g43710.1, LOC_Os02g17390.1, LOC_Os01g70090.1, LOC_Os01g24680.1, LOC_Os09g07830.1, LOC_Os01g02020.1

Identifier: PWY-5177
Pathway class: Fatty Acid and Lipids Degradation
Linked pathways: glutaryl-CoA -> lysine degradation II -> tryptophan degradation III (eukaryotic)
Expected taxonomic range: Metazoa; Fungi; Bacteria
Evidence: computational
